DTTP biosynthesis in Eubucco bourcierii

Class: Pyrimidine metabolism. Proteins placed by automatic annotation (unreviewed entries).

Member: thymidylate synthase (EC 2.1.1.45). Genes: Tyms (EUBBOU_R14169, A0A7K8X6P6)
  dUMP + (6R)-5,10-methylene-5,6,7,8-tetrahydrofolate = 7,8-dihydrofolate + dTMP [RHEA:12104]
